Glycerophospholipid metabolism - Hetaerina americana (American ruby spot damselfly)
KEGG pathway hamr00564
Organism: Hetaerina americana (American ruby spot damselfly) (Eukaryotes > Animals > Insects > other Insecta)
Projected from a reference pathway through KEGG orthologs, so not all of it need apply to this organism.
Class: Metabolism > Lipid metabolism

Reactions
CDP-choline => Phosphatidylcholine. CDP-choline + 1,2-Diacyl-sn-glycerol <=> CMP + Phosphatidylcholine (R01321, EC 2.7.8.2). Catalysed by choline/ethanolamine phosphotransferase: bbc (139697541).
CDP-ethanolamine => Phosphatidylethanolamine. CDP-ethanolamine + 1,2-Diacyl-sn-glycerol <=> CMP + Phosphatidylethanolamine (R02057, EC 2.7.8.1). Catalysed by choline/ethanolamine phosphotransferase: bbc.
Phosphatidate => 1,2-Diacyl-sn-glycerol. Phosphatidate + H2O <=> 1,2-Diacyl-sn-glycerol + Orthophosphate (R02239, EC 3.1.3.4). Catalysed by phospholipid phosphatase: 139686334, 139686432, 139700094; phosphatidate phosphatase LPIN: Lpin (139687615); diacylglycerol diphosphate phosphatase / phosphatidate phosphatase: 139694257.
1,2-Diacyl-sn-glycerol => Phosphatidate. ATP + 1,2-Diacyl-sn-glycerol <=> ADP + Phosphatidate (R02240, EC 2.7.1.107). Catalysed by diacylglycerol kinase (ATP): Dgk (139685645), Dgkepsilon (139690903), 139696854, rdgA (139697851), 139700969.
sn-Glycerol 3-phosphate <=> Glycerone phosphate. sn-Glycerol 3-phosphate + NAD+ <=> Glycerone phosphate + NADH + H+ (R00842, EC 1.1.1.8). Catalysed by glycerol-3-phosphate dehydrogenase (NAD+): Gpdh1 (139690973).
Glycerone phosphate => Acylglycerone phosphate. Acyl-CoA + Glycerone phosphate <=> CoA + Acylglycerone phosphate (R01013, EC 2.3.1.42). Catalysed by glyceronephosphate O-acyltransferase: Gnpat (139698956).
1-Acyl-sn-glycerol 3-phosphate => Phosphatidate. Phosphatidate + CoA <=> 1-Acyl-sn-glycerol 3-phosphate + Acyl-CoA (R02241, EC 2.3.1.51). Catalysed by lysophosphatidate acyltransferase: 139686646, 139688748, 139691424; lysocardiolipin and lysophospholipid acyltransferase: 139695717; lysophospholipid acyltransferase 1/2: oys (139696681); lysophosphatidic acid acyltransferase / lysophosphatidylinositol acyltransferase: 139700917; lysophosphatidiate acyltransferase: 139696363, 139698294.
sn-Glycerol 3-phosphate <=> Glycerone phosphate. sn-Glycerol 3-phosphate + FAD <=> Glycerone phosphate + FADH2 (R00848, EC 1.1.5.3). Catalysed by glycerol-3-phosphate dehydrogenase: 139693606.
sn-Glycerol 3-phosphate => 1-Acyl-sn-glycerol 3-phosphate. sn-Glycerol 3-phosphate + Acyl-CoA <=> 1-Acyl-sn-glycerol 3-phosphate + CoA (R00851, EC 2.3.1.15). Catalysed by glycerol-3-phosphate O-acyltransferase 1/2: mino (139688254); glycerol-3-phosphate O-acyltransferase 3/4: Gpat4 (139694375).
Phosphatidylethanolamine => Ethanolamine phosphate + 1,2-Diacyl-sn-glycerol. Phosphatidylethanolamine + H2O <=> 1,2-Diacyl-sn-glycerol + Ethanolamine phosphate (R02052, EC 3.1.4.62). Catalysed by ceramide phosphoethanolamine synthase / phosphatidylethanolamine phospholipase C: 139686813.
1-Acyl-sn-glycero-3-phosphoethanolamine => Phosphatidylethanolamine. Phosphatidylethanolamine + CoA <=> 1-Acyl-sn-glycero-3-phosphoethanolamine + Acyl-CoA (R04480, EC 2.3.1.23). Catalysed by lysophospholipid acyltransferase 1/2: oys.
Monolysocardiolipin => Cardiolipin. Acyl-CoA + Monolysocardiolipin <=> CoA + Cardiolipin (R09037, EC 2.3.1.-). Catalysed by lysocardiolipin and lysophospholipid acyltransferase: 139695717.
1-Acylglycerophosphoinositol => 1-Phosphatidyl-D-myo-inositol. Acyl-CoA + 1-Acylglycerophosphoinositol <=> CoA + 1-Phosphatidyl-D-myo-inositol (R09034, EC 2.3.1.-). Catalysed by lysocardiolipin and lysophospholipid acyltransferase: 139695717; lysophosphatidic acid acyltransferase / lysophosphatidylinositol acyltransferase: 139700917.
1-Acyl-sn-glycero-3-phosphoserine => Phosphatidylserine. Acyl-CoA + 1-Acyl-sn-glycero-3-phosphoserine <=> CoA + Phosphatidylserine (R09035, EC 2.3.1.-). Catalysed by lysophospholipid acyltransferase 1/2: oys.
1-Acyl-sn-glycero-3-phosphoglycerol => Phosphatidylglycerol. Acyl-CoA + 1-Acyl-sn-glycero-3-phosphoglycerol <=> CoA + Phosphatidylglycerol (R09036, EC 2.3.1.-). Catalysed by lysocardiolipin and lysophospholipid acyltransferase: 139695717.

Modules complete in this genome
Phosphatidylcholine (PC) biosynthesis, choline => PC (M00090)
Phosphatidylethanolamine (PE) biosynthesis, ethanolamine => PE (M00092)
